Two-component system - Achromobacter veterisilvae
KEGG pathway avh02020
Organism: Achromobacter veterisilvae (Prokaryotes > Bacteria > Betaproteobacteria > Achromobacter)
Projected from a reference pathway through KEGG orthologs, so not all of it need apply to this organism.
Only part of this genome's gene assignments is listed here.
Class: Environmental Information Processing > Signal transduction

Two-component signal transduction systems enable bacteria to sense, respond, and adapt to changes in their environment or in their intracellular state. Each two-component system consists of a sensor protein-histidine kinase (HK) and a response regulator (RR). In the prototypical two-component pathway, the sensor HK phosphorylates its own conserved His residue in response to a signal(s) in the environment. Subsequently, the phosphoryl group of HK is transferred onto a specific Asp residue on the RR. The activated RR can then effect changes in cellular physiology, often by regulating gene expression. Two-component pathways thus often enable cells to sense and respond to stimuli by inducing changes in transcription.

Interactions and regulation (reference wiring, genes placed by orthology)
Orthophosphate is linked to phoR (relation type not given).
phoR activates phoB by phosphorylation.
D-Glucose is linked to WHX56_08285 [rcsC] (relation type not given).
kdpE induces expression of kdpA, kdpB and kdpC.
Nitrogen is linked to glnL (relation type not given).
glnL activates ntrC by phosphorylation.
flgM inhibits WHX56_17700 [fliA].

Genes
WHX56_01155: succinate dehydrogenase [K00246]
narH (WHX56_06110): nitrate reductase / nitrite oxidoreductase, beta subunit [K00371; EC 1.7.5.1, 1.7.99.-]
narH (WHX56_18705): nitrate reductase / nitrite oxidoreductase, beta subunit [K00371; EC 1.7.5.1, 1.7.99.-]
narI (WHX56_06100): nitrate reductase gamma subunit [K00374; EC 1.7.5.1, 1.7.99.-]
narI (WHX56_18715): nitrate reductase gamma subunit [K00374; EC 1.7.5.1, 1.7.99.-]
ccoN (WHX56_24560): cytochrome c oxidase cbb3-type subunit I [K00404; EC 7.1.1.9]
ccoO (WHX56_24555): cytochrome c oxidase cbb3-type subunit II [K00405]
ccoP (WHX56_24545): cytochrome c oxidase cbb3-type subunit III [K00406]
petA (WHX56_05645): ubiquinol-cytochrome c reductase iron-sulfur subunit [K00411; EC 7.1.1.8]
cydX (WHX56_02935): cytochrome bd-I ubiquinol oxidase subunit X [K00424; EC 7.1.1.7]
WHX56_09940: cytochrome ubiquinol oxidase subunit I [K00425; EC 7.1.1.7]
WHX56_16255: acetyl-CoA C-acyltransferase family protein [K00626; EC 2.3.1.9]
WHX56_25370: acetyl-CoA C-acetyltransferase [K00626; EC 2.3.1.9]
WHX56_29335: acetyl-CoA C-acyltransferase [K00626; EC 2.3.1.9]
WHX56_18060: [protein-PII] uridylyltransferase [K00990; EC 2.7.7.59]
kdpA (WHX56_10420): potassium-transporting ATPase potassium-binding subunit [K01546]
kdpB (WHX56_10415): potassium-transporting ATPase ATP-binding subunit [K01547; EC 7.2.2.6]
kdpC (WHX56_10410): potassium-transporting ATPase KdpC subunit [K01548]
pstS (WHX56_27490): phosphate transport system substrate-binding protein [K02040]
cpaB (WHX56_15365): pilus assembly protein CpaB [K02279]
cpaB (WHX56_25110): pilus assembly protein CpaB [K02279]
dnaA (WHX56_04795): chromosomal replication initiator protein [K02313]
flgM (WHX56_17790): negative regulator of flagellin synthesis FlgM [K02398]
flhC (WHX56_17710): flagellar transcriptional activator FlhC [K02402]
WHX56_17700: RNA polymerase sigma factor FliA [K02405]
rpoN (WHX56_05480): RNA polymerase factor sigma-54 [K03092]
WHX56_08045: D-alanine--poly(phosphoribitol) ligase [K03367; EC 6.1.1.13]
WHX56_23620: methyl-accepting chemotaxis protein [K03406]
cheA (WHX56_17730): two-component system, chemotaxis family, sensor kinase CheA [K03407; EC 2.7.13.3]
WHX56_17220: methyl-accepting chemotaxis protein [K05874]
WHX56_17855: methyl-accepting chemotaxis protein [K05874]
WHX56_17860: methyl-accepting chemotaxis protein [K05874]
msrP (WHX56_11975): methionine sulfoxide reductase catalytic subunit [K07147; EC 1.8.-.-]
WHX56_03310: FecR family protein [K07165]
WHX56_05230: FecR domain-containing protein [K07165]
WHX56_06085: FecR domain-containing protein [K07165]
WHX56_07570: FecR domain-containing protein [K07165]
WHX56_09265: FecR family protein [K07165]
WHX56_11245: FecR domain-containing protein [K07165]
WHX56_18880: FecR family protein [K07165]
WHX56_21300: FecR domain-containing protein [K07165]
WHX56_23285: FecR domain-containing protein [K07165]
WHX56_26455: FecR family protein [K07165]
WHX56_28685: FecR domain-containing protein [K07165]
phoR (WHX56_07340): two-component system, OmpR family, phosphate regulon sensor histidine kinase PhoR [K07636; EC 2.7.13.3]
phoB (WHX56_07345): two-component system, OmpR family, phosphate regulon response regulator PhoB [K07657]
kdpE (WHX56_10400): two-component system, OmpR family, KDP operon response regulator KdpE [K07667]
WHX56_08285: ATP-binding protein [K07677; EC 2.7.13.3]
glnL (WHX56_20380): two-component system, NtrC family, nitrogen regulation sensor histidine kinase GlnL [K07708; EC 2.7.13.3]
ntrC (WHX56_20375): two-component system, NtrC family, nitrogen regulation response regulator GlnG [K07712]
WHX56_19695: tripartite tricarboxylate transporter permease [K07793]
WHX56_08815: tripartite tricarboxylate transporter TctB family protein [K07794]
WHX56_19690: tripartite tricarboxylate transporter TctB family protein [K07794]
WHX56_16695: amino acid ABC transporter permease [K10002]
WHX56_04875: amino acid ABC transporter permease [K10003]
WHX56_16700: amino acid ABC transporter ATP-binding protein [K10004; EC 7.4.2.1]
WHX56_03210: Crp/Fnr family transcriptional regulator [K10914]
WHX56_15525: ABC transporter substrate-binding protein [K11688]
WHX56_19195: DctP family TRAP transporter solute-binding subunit [K11688]
WHX56_15385: type II secretion system F family protein [K12511]
msrQ (WHX56_11980): methionine sulfoxide reductase heme-binding subunit [K17247]
WHX56_16870: TRAP transporter large permease subunit [K21393]
WHX56_16975: sigma-70 family RNA polymerase sigma factor [K23514]
WHX56_23055: low molecular weight protein-tyrosine-phosphatase [K25307; EC 3.1.3.48]
